Organism: Nitrosomonas nitrosa. Proteins placed by automatic annotation (unreviewed entries).

Sub-pathway: phenylpyruvate from prephenate
Step 1 of 1: prephenate dehydratase (EC 4.2.1.51); chorismate mutase (EC 5.4.99.5). Genes: SAMN05421880_11468 (A0A1I4QD87)
  prephenate + H(+) = 3-phenylpyruvate + CO2 + H2O [RHEA:21648]
  chorismate = prephenate [RHEA:13897]

Pathway: L-phenylalanine biosynthesis (amino-acid biosynthesis) in Nitrosomonas nitrosa.
